AGORA2 Lactobacillus algidus DSM 15638: Inositol phosphate metabolism
Organism: Lactobacillus algidus DSM 15638
3 reactions and 1 gene.
Reactions are grouped by the subsystem they have in other AGORA2 strains.

1. Myo-Inositol 1-Phosphatase (MI1PP), EC 3.1.3.25
   H2O + 1D-myo-inositol 1-phosphate(2-) → myo-inositol + phosphate  (cytoplasm)
   Genes: FC66_RS03030

2. Myo-Inositol 3-Phosphatase (MI3PP), EC 3.1.3.25
   H2O + 1D-myo-inositol 3-phosphate(2-) → myo-inositol + phosphate  (cytoplasm)
   Genes: FC66_RS03030

3. Myo-Inositol 4-Phosphatase (MI4PP), EC 3.1.3.25
   H2O + 1D-myo-inositol 4-phosphate(2-) → myo-inositol + phosphate  (cytoplasm)
   Genes: FC66_RS03030